Pathway: Proteasome - Ogataea parapolymorpha
KEGG pathway opa03050
Organism: Ogataea parapolymorpha (Eukaryotes > Fungi > Ascomycetes > Pichiomycetes)
Derived from the reference map by orthology, which does not show that the pathway is active here.
Class: Genetic Information Processing > Folding, sorting and degradation

Genes:
  HPODL_04468: 26S proteasome regulatory subunit rpn3 [K03033]
  HPODL_02229: hypothetical protein [K06693]
  HPODL_03304: 26S proteasome regulatory subunit RPN5 [K03035]
  HPODL_01702: 26S proteasome regulatory subunit rpn6 [K03036]
  HPODL_03086: 26S proteasome regulatory subunit RPN7 [K03037]
  HPODL_01711: 26S proteasome regulatory subunit RPN8 [K03038]
  HPODL_00746: Non-ATPase regulatory subunit of the 26S proteasome [K03039]
  HPODL_03791: 26S proteasome regulatory subunit RPN11 [K03030]
  HPODL_02550: 26S proteasome non-ATPase regulatory subunit 8 [K03031]
  HPODL_01956: 26S proteasome regulatory subunit rpn10 [K03029]
  HPODL_04889: 26S proteasome non-ATPase regulatory subunit 2 [K03028]
  HPODL_05030: 26S proteasome regulatory subunit RPN2 [K03032]
  HPODL_02421: 26S protease regulatory subunit 7 [K03061]
  HPODL_02416: 26S protease regulatory subunit 4 [K03062]
  HPODL_04248: 26S protease regulatory subunit 8 [K03066]
  HPODL_00718: 26S protease subunit RPT4 [K03064]
  HPODL_04642: 26S protease regulatory subunit 6A [K03065]
  HPODL_02320: putative proteasome regulatory particle subunit Rpt3 [K03063]
  HPODL_02617: Proteasome activator BLM10 [K06699]
  HPODL_04198: Proteasome subunit alpha type-1 [K02730; EC 3.4.25.1]
  HPODL_01013: Proteasome subunit alpha type-2 [K02726; EC 3.4.25.1]
  HPODL_04655: Proteasome subunit alpha type-3 [K02728; EC 3.4.25.1]
  HPODL_03360: Proteasome subunit alpha type-4 [K02731; EC 3.4.25.1]
  HPODL_03012: Proteasome subunit alpha type-5 [K02729; EC 3.4.25.1]
  HPODL_03826: proteasome subunit alpha type-6 [K02725; EC 3.4.25.1]
  HPODL_03173: proteasome subunit alpha type-7 [K02727; EC 3.4.25.1]
  HPODL_01541: Proteasome subunit beta type-1 [K02738; EC 3.4.25.1]
  HPODL_00690: Proteasome subunit beta type-2 [K02739; EC 3.4.25.1]
  HPODL_03019: Proteasome subunit beta type-3 [K02735; EC 3.4.25.1]
  HPODL_03839: Proteasome subunit beta type-4 [K02734; EC 3.4.25.1]
  HPODL_04342: Proteasome subunit beta type-5 [K02737; EC 3.4.25.1]
  HPODL_05293: Proteasome subunit beta type-6 [K02732; EC 3.4.25.1]
  HPODL_04141: Proteasome subunit beta type-7 [K02736; EC 3.4.25.1]
  HPODL_05099: Proteasome maturation factor [K11599]
